Pathway: Various types of N-glycan biosynthesis - Daphnia pulicaria
KEGG pathway dpz00513
Organism: Daphnia pulicaria (Eukaryotes > Animals > other Arthropods > Crustaceans)
The steps and any description are KEGG's general ones. This genome's genes are matched to them by orthology.
Class: Metabolism > Glycan biosynthesis and metabolism

Reactions
(Glc)3 (GlcNAc)2 (Man)9 (PP-Dol)1 + Protein asparagine => Dolichyl diphosphate + (Glc)3 (GlcNAc)2 (Man)9 (Asn)1. Protein asparagine + G00008 <=> Dolichyl diphosphate + G00009 (R05976, EC 2.4.99.18). Catalysed by dolichyl-diphosphooligosaccharide---protein glycosyltransferase: Stt3B (124320267), Stt3A (124338458); dolichyl-diphosphooligosaccharide---protein glycosyltransferase subunit 1 (ribophorin I): 124325970; dolichyl-diphosphooligosaccharide---protein glycosyltransferase subunit 2 (ribophorin II): OstDelta (124320677); dolichyl-diphosphooligosaccharide---protein glycosyltransferase subunit DAD1/OST2: Dad1 (124338167); dolichyl-diphosphooligosaccharide---protein glycosyltransferase subunit DDOST/WBP1: Ost48 (124342717); dolichyl-diphosphooligosaccharide---protein glycosyltransferase subunit MAGT1/TUSC3: Ostgamma (124336829); oligosaccharyltransferase complex subunit OSTC: 124315654.
(GlcNAc)2 (Man)9 (Asn)1 => (GlcNAc)2 (Man)8 (Asn)1. H2O + G00011 <=> D-Mannose + G10694 (R06722, EC 3.2.1.209). Catalysed by endoplasmic reticulum Man9GlcNAc2 1,2-alpha-mannosidase: alpha-Man-Ib (124349546).
(GlcNAc)2 (Man)8 (Asn)1 => (GlcNAc)2 (Man)5 (Asn)1. G10694 + 3 H2O <=> G00012 + 3 D-Mannose (R12479, EC 3.2.1.113). Catalysed by mannosyl-oligosaccharide alpha-1,2-mannosidase: alpha-Man-Ia (124315191), 124321727, 124349682.
(GlcNAc)2 (Man)5 (Asn)1 => (GlcNAc)3 (Man)5 (Asn)1. UDP-N-acetyl-D-glucosamine + G00012 <=> UDP + G00013 (R05983, EC 2.4.1.101). Catalysed by alpha-1,3-mannosyl-glycoprotein beta-1,2-N-acetylglucosaminyltransferase: 124312256.
(GlcNAc)3 (Man)5 (Asn)1 => (GlcNAc)3 (Man)3 (Asn)1. G00013 + 2 H2O <=> G00014 + 2 alpha-D-Mannose (R05984, EC 3.2.1.114). Catalysed by alpha-mannosidase II: 124315071.
(GlcNAc)3 (Man)3 (Asn)1 => (GlcNAc)4 (Man)3 (Asn)1. UDP-N-acetyl-D-glucosamine + G00014 <=> UDP + G00015 (R05985, EC 2.4.1.143). Catalysed by alpha-1,6-mannosyl-glycoprotein beta-1,2-N-acetylglucosaminyltransferase: Mgat2 (124315320).
(GlcNAc)4 (Man)3 (Asn)1 => Core fucose. GDP-L-fucose + G00015 <=> GDP + Core fucose (R05988, EC 2.4.1.68). Catalysed by glycoprotein 6-alpha-L-fucosyltransferase: FucT6 (124343447).
Core fucose => (Gal)2 (GlcNAc)4 (LFuc)1 (Man)3 (Asn)1. 2 UDP-D-galactose + Core fucose <=> 2 UDP + G00017 (R05989, EC 2.4.1.38). Catalysed by beta-1,4-galactosyltransferase 3: 124315600.
(GlcNAc)4 (Man)3 (Xyl)1 (Asn)1 => (GlcNAc)4 (LFuc)1 (Man)3 (Xyl)1 (Asn)1. GDP-L-fucose + G00179 <=> GDP + G13056 (R09318, EC 2.4.1.214). Catalysed by glycoprotein 3-alpha-L-fucosyltransferase: 124348811.
(GlcNAc)3 (Man)3 (Asn)1 => (GlcNAc)3 (LFuc)1 (Man)3 (Asn)1. GDP-L-fucose + G00014 <=> GDP + G10770 (R09319, EC 2.4.1.68). Catalysed by glycoprotein 6-alpha-L-fucosyltransferase: FucT6.
(Gal)1 (GlcNAc)3 (LFuc)1 (Man)3 (Asn)1 => (Gal)1 (GlcNAc)2 (LFuc)1 (Man)3 (Asn)1. G13057 + H2O <=> N-Acetyl-D-glucosamine + G13058 (R09323, EC 3.2.1.52). Catalysed by hexosaminidase: 124312305, 124320749.
(Gal)1 (GlcNAc)2 (LFuc)1 (Man)3 (Asn)1 => (Gal)1 (GlcNAc)2 (LFuc)2 (Man)3 (Asn)1. GDP-L-fucose + G13058 <=> GDP + G13059 (R09324, EC 2.4.1.-). Catalysed by alpha-1,3-fucosyltransferase: 124336250, 124316733, 124348464, 124349673, 124325991, 124316327.
(GlcNAc)3 (LFuc)1 (Man)3 (Asn)1 => (GlcNAc)3 (LFuc)2 (Man)3. GDP-L-fucose + G10770 <=> GDP + G05477 (R11318, EC 2.4.1.214). Catalysed by glycoprotein 3-alpha-L-fucosyltransferase: 124348811.
UDP-N-acetyl-D-glucosamine + N-Acetyl-D-glucosaminyldiphosphodolichol <=> UDP + N,N'-Chitobiosyldiphosphodolichol (R05970, EC 2.4.1.141). Catalysed by beta-1,4-N-acetylglucosaminyltransferase: Alg14 (124349948).
GDP-D-mannose + N,N'-Chitobiosyldiphosphodolichol <=> GDP + G00003 (R05972, EC 2.4.1.142). Catalysed by beta-1,4-mannosyltransferase: Alg1 (124329121).
GDP-D-mannose + G00003 <=> GDP + G00004 (R05973, EC 2.4.1.132). Catalysed by alpha-1,3/alpha-1,6-mannosyltransferase: Alg2 (124315359).
UDP-N-acetyl-D-glucosamine + G00015 <=> UDP + G00020 (R05987, EC 2.4.1.145). Catalysed by alpha-1,3-mannosylglycoprotein beta-1,4-N-acetylglucosaminyltransferase A/B: Mgat4a (124329337).
G00005 + GDP-D-mannose <=> G10526 + GDP (R06127, EC 2.4.1.131). Catalysed by alpha-1,2-mannosyltransferase: Alg11 (124312117).
G10526 + GDP-D-mannose <=> G00006 + GDP (R06128, EC 2.4.1.131). Catalysed by alpha-1,2-mannosyltransferase: Alg11.
GDP-D-mannose + G00004 <=> GDP + G00005 (R06238, EC 2.4.1.257). Catalysed by alpha-1,3/alpha-1,6-mannosyltransferase: Alg2.
Dolichyl phosphate D-mannose + G00006 <=> Dolichyl phosphate + G10595 (R06258, EC 2.4.1.258). Catalysed by alpha-1,3-mannosyltransferase: Alg3 (124343259).
Dolichyl phosphate D-mannose + G10596 <=> Dolichyl phosphate + G10597 (R06260, EC 2.4.1.260). Catalysed by alpha-1,6-mannosyltransferase: 124328514, 124340512.
Dolichyl phosphate D-mannose + G10597 <=> Dolichyl phosphate + G00007 (R06261, EC 2.4.1.261). Catalysed by alpha-1,2-mannosyltransferase: Alg9 (124314679).

Interactions and regulation (reference wiring, genes placed by orthology)
alpha-Man-Ib is linked to alpha-Man-Ia/124321727 [MAN1A_C]/124349682 [MAN1A_C] (relation type not given).
alpha-Man-Ia/124321727 [MAN1A_C]/124349682 [MAN1A_C] is linked to 124312256 [MGAT1] (relation type not given).
124312256 [MGAT1] is linked to 124315071 [MAN2] (relation type not given).
124315071 [MAN2] is linked to Mgat2 (relation type not given).
124348811 [glycoprotein 3-alpha-L-fucosyltransferase] is linked to Hexo1 group (Hexo1, 124315892 [HEXA_B], 124316204 [HEXA_B], 124326236 [HEXA_B], 124343196 [HEXA_B]) (relation type not given).

Other genes on the map
124315892: beta-hexosaminidase subunit alpha-like isoform X1 [K12373; EC 3.2.1.52]
124316204: chitooligosaccharidolytic beta-N-acetylglucosaminidase-like [K12373; EC 3.2.1.52]
124326236: beta-hexosaminidase subunit alpha-like [K12373; EC 3.2.1.52]
Hexo1 (124311811): chitooligosaccharidolytic beta-N-acetylglucosaminidase-like [K12373; EC 3.2.1.52]
124343196: chitooligosaccharidolytic beta-N-acetylglucosaminidase-like [K12373; EC 3.2.1.52]

Modules complete in this genome
N-glycosylation by oligosaccharyltransferase (M00072)
